# Mismatch repair - Mesorhizobium maamorense
KEGG pathway meor03430
Organism: Mesorhizobium maamorense (Prokaryotes > Bacteria > Alphaproteobacteria > Mesorhizobium)
Genes are placed on KEGG's reference pathway by orthology. The organism may not use every step.
Only part of this genome's gene assignments is listed here.
Class: Genetic Information Processing > Replication and repair

DNA mismatch repair (MMR) is a highly conserved biological pathway that plays a key role in maintaining genomic stability. MMR corrects DNA mismatches generated during DNA replication, thereby preventing mutations from becoming permanent in dividing cells. MMR also suppresses homologous recombination and was recently shown to play a role in DNA damage signaling. Defects in MMR are associated with genome-wide instability, predisposition to certain types of cancer including HNPCC, resistance to certain chemotherapeutic agents, and abnormalities in meiosis and sterility in mammalian systems. The Escherichia coli MMR pathway has been extensively studied and is well characterized. In E. coli, the mismatch-activated MutS-MutL-ATP complex licenses MutH to incise the nearest unmethylated GATC sequence. UvrD and an exonuclease generate a gap. This gap is filled by pol III and DNA ligase. The GATC sites are then methylated by Dam. Several human MMR proteins have been identified based on their homology to E. coli MMR proteins. These include human homologs of MutS and MutL. Although E. coli MutS and MutL proteins are homodimers, human MutS and MutL homologs are heterodimers. The role of hemimethylated dGATC sites as a signal for strand discrimination is not conserved from E. coli to human. Human MMR is presumed to be nick-directed in vivo, and is thought to discriminate daughter and template strands using a strand-specific nick.

## Genes
* ligA (ACIU1A_14495): DNA ligase (NAD+) [K01972; EC 6.5.1.2]
* dnaN (ACIU1A_31745): DNA polymerase III subunit beta [K02338; EC 2.7.7.7]
* dnaQ (ACIU1A_27945): DNA polymerase III subunit epsilon [K02342; EC 2.7.7.7]
* mutL (ACIU1A_08190): DNA mismatch repair protein MutL [K03572]
